Organism: Oryza sativa ssp. indica
Source: MapMan bin assignment (PLAZA 5.0)

Genes assigned to this bin (2):
- OsR498G0816514600.01
- OsR498G0916851000.01

MapMan bin: Protein biosynthesis > ribosome biogenesis > large ribosomal subunit (LSU) > LSU proteome > component RPL17
Identifier: 17.1.2.1.17
Parent bin: Protein biosynthesis > ribosome biogenesis > large ribosomal subunit (LSU) > LSU proteome
